A KEGG organism pathway
Organism: Helicobacter felis (Prokaryotes > Bacteria > Campylobacterota > Helicobacter)
Projected from a reference pathway through KEGG orthologs, so not all of it need apply to this organism.

## Reactions
  UDP-N-acetyl-alpha-D-glucosamine => UDP-N-acetyl-3-(1-carboxyvinyl)-D-glucosamine. Phosphoenolpyruvate + UDP-N-acetyl-alpha-D-glucosamine <=> UDP-N-acetyl-3-(1-carboxyvinyl)-D-glucosamine + Orthophosphate (R00660, EC 2.5.1.7). Catalysed by UDP-N-acetylglucosamine 1-carboxyvinyltransferase: murA (HFELIS_14030).
  UDP-N-acetyl-3-(1-carboxyvinyl)-D-glucosamine => UDP-N-acetylmuramate. UDP-N-acetylmuramate + NAD+ <=> UDP-N-acetyl-3-(1-carboxyvinyl)-D-glucosamine + NADH + H+ (R03191, EC 1.3.1.98). Catalysed by UDP-N-acetylmuramate dehydrogenase: murB (HFELIS_11200).
  UDP-N-acetylmuramate => UDP-N-acetylmuramoyl-L-alanine. ATP + UDP-N-acetylmuramate + L-Alanine <=> ADP + Orthophosphate + UDP-N-acetylmuramoyl-L-alanine (R03193, EC 6.3.2.8). Catalysed by UDP-N-acetylmuramate--alanine ligase: murC (HFELIS_06080).
  UDP-N-acetylmuramoyl-L-alanine => UDP-N-acetylmuramoyl-L-alanyl-D-glutamate. ATP + UDP-N-acetylmuramoyl-L-alanine + D-Glutamate <=> ADP + Orthophosphate + UDP-N-acetylmuramoyl-L-alanyl-D-glutamate (R02783, EC 6.3.2.9). Catalysed by UDP-N-acetylmuramoylalanine--D-glutamate ligase: murD (HFELIS_08790).
  UDP-N-acetylmuramoyl-L-alanyl-gamma-D-glutamyl-L-lysine + D-Alanyl-D-alanine => UDPMurNAc(oyl-L-Ala-D-gamma-Glu-L-Lys-D-Ala-D-Ala). ATP + UDP-N-acetylmuramoyl-L-alanyl-gamma-D-glutamyl-L-lysine + D-Alanyl-D-alanine <=> ADP + Orthophosphate + UDPMurNAc(oyl-L-Ala-D-gamma-Glu-L-Lys-D-Ala-D-Ala) (R04573, EC 6.3.2.10). Catalysed by UDP-N-acetylmuramoyl-tripeptide--D-alanyl-D-alanine ligase: murF (HFELIS_14920).
  UDPMurNAc(oyl-L-Ala-D-gamma-Glu-L-Lys-D-Ala-D-Ala) + di-trans,poly-cis-Undecaprenyl phosphate => MurAc(oyl-L-Ala-D-gamma-Glu-L-Lys-D-Ala-D-Ala)-diphospho-undecaprenol. UDPMurNAc(oyl-L-Ala-D-gamma-Glu-L-Lys-D-Ala-D-Ala) + di-trans,poly-cis-Undecaprenyl phosphate <=> UMP + MurAc(oyl-L-Ala-D-gamma-Glu-L-Lys-D-Ala-D-Ala)-diphospho-undecaprenol (R05629, EC 2.7.8.13). Catalysed by phospho-N-acetylmuramoyl-pentapeptide-transferase: mraY (HFELIS_08800).
  MurAc(oyl-L-Ala-D-gamma-Glu-L-Lys-D-Ala-D-Ala)-diphospho-undecaprenol => Undecaprenyl-diphospho-N-acetylmuramoyl-(N-acetylglucosamine)-L-alanyl-gamma-D-glutamyl-L-lysyl-D-alanyl-D-alanine. MurAc(oyl-L-Ala-D-gamma-Glu-L-Lys-D-Ala-D-Ala)-diphospho-undecaprenol + UDP-N-acetyl-alpha-D-glucosamine <=> Undecaprenyl-diphospho-N-acetylmuramoyl-(N-acetylglucosamine)-L-alanyl-gamma-D-glutamyl-L-lysyl-D-alanyl-D-alanine + UDP (R05662, EC 2.4.1.227). Catalysed by UDP-N-acetylglucosamine--N-acetylmuramyl-(pentapeptide) pyrophosphoryl-undecaprenol N-acetylglucosamine transferase: murG (HFELIS_06530).
  UDP-N-acetylmuramoyl-L-alanyl-D-glutamate => UDP-N-acetylmuramoyl-L-alanyl-gamma-D-glutamyl-meso-2,6-diaminopimelate. ATP + UDP-N-acetylmuramoyl-L-alanyl-D-glutamate + meso-2,6-Diaminoheptanedioate <=> ADP + Orthophosphate + UDP-N-acetylmuramoyl-L-alanyl-gamma-D-glutamyl-meso-2,6-diaminopimelate (R02788, EC 6.3.2.13). Catalysed by UDP-N-acetylmuramoyl-L-alanyl-D-glutamate--2,6-diaminopimelate ligase: murE (HFELIS_11360).
  UDP-N-acetylmuramoyl-L-alanyl-gamma-D-glutamyl-meso-2,6-diaminopimelate + D-Alanyl-D-alanine => UDP-N-acetylmuramoyl-L-alanyl-D-glutamyl-6-carboxy-L-lysyl-D-alanyl-D-alanine. ATP + UDP-N-acetylmuramoyl-L-alanyl-gamma-D-glutamyl-meso-2,6-diaminopimelate + D-Alanyl-D-alanine <=> ADP + Orthophosphate + UDP-N-acetylmuramoyl-L-alanyl-D-glutamyl-6-carboxy-L-lysyl-D-alanyl-D-alanine (R04617, EC 6.3.2.10). Catalysed by UDP-N-acetylmuramoyl-tripeptide--D-alanyl-D-alanine ligase: murF.
  UDP-N-acetylmuramoyl-L-alanyl-D-glutamyl-6-carboxy-L-lysyl-D-alanyl-D-alanine + di-trans,poly-cis-Undecaprenyl phosphate => Undecaprenyl-diphospho-N-acetylmuramoyl-L-alanyl-D-glutamyl-meso-2,6-diaminopimeloyl-D-alanyl-D-alanine. UDP-N-acetylmuramoyl-L-alanyl-D-glutamyl-6-carboxy-L-lysyl-D-alanyl-D-alanine + di-trans,poly-cis-Undecaprenyl phosphate <=> UMP + Undecaprenyl-diphospho-N-acetylmuramoyl-L-alanyl-D-glutamyl-meso-2,6-diaminopimeloyl-D-alanyl-D-alanine (R05630, EC 2.7.8.13). Catalysed by phospho-N-acetylmuramoyl-pentapeptide-transferase: mraY.
  Undecaprenyl-diphospho-N-acetylmuramoyl-L-alanyl-D-glutamyl-meso-2,6-diaminopimeloyl-D-alanyl-D-alanine => Undecaprenyl-diphospho-N-acetylmuramoyl-(N-acetylglucosamine)-L-alanyl-D-glutamyl-meso-2,6-diaminopimeloyl-D-alanyl-D-alanine. Undecaprenyl-diphospho-N-acetylmuramoyl-L-alanyl-D-glutamyl-meso-2,6-diaminopimeloyl-D-alanyl-D-alanine + UDP-N-acetyl-alpha-D-glucosamine <=> Undecaprenyl-diphospho-N-acetylmuramoyl-(N-acetylglucosamine)-L-alanyl-D-glutamyl-meso-2,6-diaminopimeloyl-D-alanyl-D-alanine + UDP (R05032, EC 2.4.1.227). Catalysed by UDP-N-acetylglucosamine--N-acetylmuramyl-(pentapeptide) pyrophosphoryl-undecaprenol N-acetylglucosamine transferase: murG.
  UDP-N-acetyl-3-(1-carboxyvinyl)-D-glucosamine => UDP-N-acetylmuramate. UDP-N-acetylmuramate + NADP+ <=> UDP-N-acetyl-3-(1-carboxyvinyl)-D-glucosamine + NADPH + H+ (R03192, EC 1.3.1.98). Catalysed by UDP-N-acetylmuramate dehydrogenase: murB.
  D-Alanine <=> D-Alanyl-D-alanine. ATP + 2 D-Alanine <=> ADP + Orthophosphate + D-Alanyl-D-alanine (R01150, EC 6.3.2.4). Catalysed by D-alanine-D-alanine ligase: ddlA (HFELIS_14900).
  trans,trans-Farnesyl diphosphate => di-trans,poly-cis-Undecaprenyl diphosphate. trans,trans-Farnesyl diphosphate + 8 Isopentenyl diphosphate <=> di-trans,poly-cis-Undecaprenyl diphosphate + 8 Diphosphate (R06447, EC 2.5.1.31). Catalysed by undecaprenyl diphosphate synthase: uppS (HFELIS_11660).
  di-trans,poly-cis-Undecaprenyl diphosphate => di-trans,poly-cis-Undecaprenyl phosphate. di-trans,poly-cis-Undecaprenyl diphosphate + H2O <=> di-trans,poly-cis-Undecaprenyl phosphate + Orthophosphate (R05627, EC 3.6.1.27). Catalysed by undecaprenyl-diphosphatase: HFELIS_03120.

## Other genes on the map
  pbpA (HFELIS_07430): penicillin-binding protein 1 [K05366; EC 2.4.99.28, 3.4.16.4]
  pbpC (HFELIS_07680): penicillin-binding protein 2 [K05515; EC 3.4.16.4]
  pbpB (HFELIS_03870): penicillin-binding protein [K03587; EC 3.4.16.4]

The pathway described above: Peptidoglycan biosynthesis - Helicobacter felis
KEGG pathway hfe00550
Class: Metabolism > Glycan biosynthesis and metabolism

Peptidoglycan is a macromolecule made of long aminosugar strands cross-linked by short peptides. It forms the cell wall in bacteria surrounding the cytoplasmic membrane. The glycan strands are typically comprised of repeating N-acetylglucosamine (GlcNAc) and N-acetylmuramic acid (MurNAc) disaccharides. Each MurNAc is linked to a peptide of three to five amino acid residues. Disaccharide subunits are first assembled on the cytoplasmic side of the bacterial membrane on a polyisoprenoid anchor (lipid I and II). Polymerization of disaccharide subunits by transglycosylases and cross-linking of glycan strands by transpeptidases occur on the other side of the membrane. Bacterial cell wall biosynthesis inhibitors form a major class of antibiotics.
